Organism: Homo sapiens

Components:
- FUS (RNA-binding protein FUS, UniProt P35637)
- TAF15 (TATA-binding protein-associated factor 2N, UniProt Q92804)
- KLHL8 (Kelch-like protein 8, UniProt Q9P2G9)

hu.MAP: huMAP3_09409.1
Evidence: machine learning method evidence used in automatic assertion (ECO:0008004)

Complex: Predicted complex FUS-KLHL8-TAF15
Complex Portal accession: CPX-17291